MapMan bin: Cellular respiration > oxidative phosphorylation > NADH dehydrogenase complex > non-core modules > beta subcomplex > component NDUFB11
Species: Triticum dicoccoides
Database: MapMan bin assignment (PLAZA 5.0)
Identifier: 2.4.1.4.2.9
Parent bin: Cellular respiration > oxidative phosphorylation > NADH dehydrogenase complex > non-core modules > beta subcomplex

Genes assigned to this bin (4):
- TRIDC7AG031300
- TRIDC7BG023230
- TRIDC5BG043660
- TRIDC5AG019560
